Organism: Trinickia dabaoshanensis. Proteins placed by automatic annotation (unreviewed entries).

Other members. Genes: C0Z18_19220 (A0A2N7VKE4)

Pathway: 3-chlorocatechol degradation (aromatic compound metabolism) in Trinickia dabaoshanensis.
